Organism: Congregibacter litoralis KT71. Proteins placed by automatic annotation (unreviewed entries).

Member: aconitate hydratase (EC 4.2.1.3); 2-methylisocitrate dehydratase (EC 4.2.1.99). Genes: KT71_14834 (A4A855)
  citrate = D-threo-isocitrate [RHEA:10336]
  (2S,3R)-3-hydroxybutane-1,2,3-tricarboxylate = 2-methyl-cis-aconitate + H2O [RHEA:17941]

Pathway: propanoate degradation (organic acid metabolism) in Congregibacter litoralis KT71.
